# beta-Alanine metabolism - Mycolicibacter virginiensis
KEGG pathway mvm00410
Organism: Mycolicibacter virginiensis (Prokaryotes > Bacteria > Actinomycetota > Mycolicibacter)
Projected from a reference pathway through KEGG orthologs, so not all of it need apply to this organism.
Class: Metabolism > Metabolism of other amino acids

Reactions
  Propanoyl-CoA <=> Propenoyl-CoA. Propanoyl-CoA + Oxygen <=> Propenoyl-CoA + Hydrogen peroxide (R12356, EC 1.3.3.6). Catalysed by acyl-CoA oxidase: MJO54_08750.
  Propenoyl-CoA <=> 3-Hydroxypropionyl-CoA. 3-Hydroxypropionyl-CoA <=> Propenoyl-CoA + H2O (R03045, EC 4.2.1.17). Catalysed by enoyl-CoA hydratase: MJO54_05830, MJO54_07775, MJO54_12555, MJO54_15855; 3-hydroxyacyl-CoA dehydrogenase / enoyl-CoA hydratase / 3-hydroxybutyryl-CoA epimerase: MJO54_04250.
  3-Oxopropanoate => Acetyl-CoA. 3-Oxopropanoate + CoA + NAD+ <=> Acetyl-CoA + CO2 + NADH + H+ (R00705, EC 1.2.1.18, 1.2.1.27). Catalysed by malonate-semialdehyde dehydrogenase (acetylating) / methylmalonate-semialdehyde dehydrogenase: MJO54_18735.
  3-Oxopropanoate => Acetyl-CoA. 3-Oxopropanoate + CoA + NADP+ <=> Acetyl-CoA + CO2 + NADPH + H+ (R00706, EC 1.2.1.18). Catalysed by malonate-semialdehyde dehydrogenase (acetylating) / methylmalonate-semialdehyde dehydrogenase: MJO54_18735.
  beta-Alanine <=> 3-Oxopropanoate. beta-Alanine + 2-Oxoglutarate <=> 3-Oxopropanoate + L-Glutamate (R00908, EC 2.6.1.19). Catalysed by 4-aminobutyrate aminotransferase / (S)-3-amino-2-methylpropionate transaminase / 5-aminovalerate transaminase: gabT (MJO54_13200).
  beta-Alanine => Pantothenate. ATP + (R)-Pantoate + beta-Alanine <=> AMP + Diphosphate + Pantothenate (R02473, EC 6.3.2.1). Catalysed by pantoate--beta-alanine ligase: panC (MJO54_21115).
  L-Aspartate => beta-Alanine. L-Aspartate <=> beta-Alanine + CO2 (R00489, EC 4.1.1.11, 4.1.1.15). Catalysed by aspartate 1-decarboxylase: MJO54_21110; glutamate decarboxylase: MJO54_18425.
  3-Aminopropanal => beta-Alanine. 3-Aminopropanal + NAD+ + H2O <=> beta-Alanine + NADH + H+ (R00904, EC 1.2.1.3). Catalysed by aldehyde dehydrogenase (NAD+): MJO54_15770, MJO54_22975, MJO54_19150, MJO54_19595, MJO54_19820, MJO54_20255, MJO54_01000.
  4-Aminobutyraldehyde => 4-Aminobutanoate. 4-Aminobutyraldehyde + NAD+ + H2O <=> 4-Aminobutanoate + NADH + H+ (R02549, EC 1.2.1.3). Catalysed by aldehyde dehydrogenase (NAD+): MJO54_15770, MJO54_22975, MJO54_19150, MJO54_19595, MJO54_19820, MJO54_20255, MJO54_01000.

Compounds on the reference map, across all species
Acetyl-CoA; L-Aspartate; Malonyl-CoA; beta-Alanine; Propanoyl-CoA; Uracil; L-Histidine; 3-Oxopropanoate; Spermidine; 4-Aminobutanoate; Malonate; Carnosine; 5,6-Dihydrouracil; 4-Aminobutyraldehyde; Spermine; Propynoate; Pantothenate; Propenoyl-CoA; 1,3-Diaminopropane; 3-Hydroxypropanoate; N-Acetyl-beta-alanine; beta-Alanyl-N(pi)-methyl-L-histidine; beta-Alanyl-CoA; 3-Ureidopropionate; D-4'-Phosphopantothenate; Quinolinate; beta-Alanyl-L-arginine; beta-Alanyl-L-lysine; 3-Aminopropanal; 3-Hydroxypropionyl-CoA; beta-Nitropropanoate; 3-Aminopropiononitrile

Related pathways
  Fatty acid biosynthesis; Pyrimidine metabolism; Alanine, aspartate and glutamate metabolism; Arginine and proline metabolism; Cyanoamino acid metabolism; Propanoate metabolism; Pantothenate and CoA biosynthesis
